(R)-pantothenate biosynthesis in Malus domestica

Class: Cofactor biosynthesis. Proteins placed by automatic annotation (unreviewed entries).

Sub-pathway: (R)-pantoate from 3-methyl-2-oxobutanoate
Step 1 of 2: 3-methyl-2-oxobutanoate hydroxymethyltransferase (EC 2.1.2.11). Genes: DVH24_014197 (A0A498JJX4)
  (6R)-5,10-methylene-5,6,7,8-tetrahydrofolate + 3-methyl-2-oxobutanoate + H2O = 2-dehydropantoate + (6S)-5,6,7,8-tetrahydrofolate [RHEA:11824]

Sub-pathway: (R)-pantothenate from (R)-pantoate and beta-alanine
Step 1 of 1: pantoate--beta-alanine ligase (AMP-forming) (EC 6.3.2.1). Genes: DVH24_028629 (A0A498IUW3)
  (R)-pantoate + beta-alanine + ATP = (R)-pantothenate + AMP + diphosphate + H(+) [RHEA:10912]
